Organism: Arabidopsis thaliana
Source: MapMan bin assignment (MapMan store resource 532)

Genes assigned to this bin (1):
- SVR7 (pentatricopeptide (PPR) repeat-containing protein)

MapMan bin: RNA processing > organelle machinery > RNA homeostasis > plastidial mRNA stabilisation > stability factor (SVR7)
Identifier: 16.6.3.3.9
Parent bin: RNA processing > organelle machinery > RNA homeostasis > plastidial mRNA stabilisation
